Organism: Mesorhizobium denitrificans. Proteins placed by automatic annotation (unreviewed entries).

Sub-pathway: glutathione from L-cysteine and L-glutamate
Step 2 of 2: glutathione synthase (EC 6.3.2.3). Genes: gshB (DY251_01940, A0A371XJV4)
  gamma-L-glutamyl-L-cysteine + glycine + ATP = glutathione + ADP + phosphate + H(+) [RHEA:13557]

Pathway: glutathione biosynthesis (sulfur metabolism) in Mesorhizobium denitrificans.
